A KEGG organism pathway
Organism: Thermus oshimai (Prokaryotes > Bacteria > Deinococcota > Thermus)
The steps and any description are KEGG's general ones. This genome's genes are matched to them by orthology.

Reactions
  D-Xylulose <=> D-Xylulose 5-phosphate. ATP + D-Xylulose <=> ADP + D-Xylulose 5-phosphate (R01639, EC 2.7.1.17). Catalysed by xylulokinase: Theos_1292.
  L-Gulonate <=> D-Fructuronate. L-Gulonate + NAD+ <=> D-Fructuronate + NADH + H+ (R10848, EC 1.1.1.380). Catalysed by L-gulonate 5-dehydrogenase: Theos_1066.
  2,5-Dioxopentanoate => 2-Oxoglutarate. 2,5-Dioxopentanoate + NAD+ + H2O <=> 2-Oxoglutarate + NADH + H+ (R11768, EC 1.2.1.-). Catalysed by alpha-ketoglutaric semialdehyde dehydrogenase: Theos_0625.
  D-Xylose <=> D-Xylulose (R01432, EC 5.3.1.5). Catalysed by xylose isomerase: Theos_1293.
  2-Dehydro-3-deoxy-D-gluconate <=> (4S)-4,6-Dihydroxy-2,5-dioxohexanoate. 2-Dehydro-3-deoxy-D-gluconate + NAD+ <=> (4S)-4,6-Dihydroxy-2,5-dioxohexanoate + NADH + H+ (R01542, EC 1.1.1.127). Catalysed by 2-dehydro-3-deoxy-D-gluconate 5-dehydrogenase: Theos_2402.
  D-Ribulose 5-phosphate <=> D-Xylulose 5-phosphate (R01529, EC 5.1.3.1). Catalysed by ribulose-phosphate 3-epimerase: Theos_1731.
  D-Ribulose 1-phosphate <=> Glycerone phosphate + Glycolaldehyde (R12696, EC 4.1.2.17). Catalysed by L-fuculose-phosphate aldolase: Theos_0187.

Name of this pathway: Pentose and glucuronate interconversions - Thermus oshimai
KEGG pathway tos00040
Class: Metabolism > Carbohydrate metabolism
